MapMan bin: Protein biosynthesis > organelle machinery > translation initiation > initiation factor (IF-2)
Species: Oryza sativa Japonica Group
Database: MapMan bin assignment (MapMan store resource 541)
Identifier: 17.6.3.3
Parent bin: Protein biosynthesis > organelle machinery > translation initiation

Genes assigned to this bin (2):
- LOC4339689 (translation initiation factor IF-2, chloroplastic)
- LOC4347576 (uncharacterized LOC4347576)
